Clusters of the STRING functional association network
Organism: Blautia producta ATCC 27340 = DSM 2950

Mixed, incl. ABC-2 type transporter, and ABC-2 family transporter protein: C3R19_10565, C3R19_10570, DrrA_2, NarX, DegU_2
Mostly uncharacterized, incl. MgtC family, and Protein of unknown function (DUF3788): C3R19_06255, GCA_000373885_01409, GCA_000373885_01410, GCA_000373885_01411, ArnE_1, GCA_000373885_03232, C3R19_11725, GCA_000373885_03234, C3R19_12095, C3R19_12100, C3R19_12105, C3R19_12110
Mixed, incl. Protein of unknown function (DUF3788), and NADPH dehydrogenase (quinone) activity: GCA_000373885_01409, GCA_000373885_01410, GCA_000373885_01411, ArnE_1, GCA_000373885_03232, C3R19_11725, GCA_000373885_03234
Mixed, incl. Protein folding, and Response to oxidative stress: RlmCD_3, YhaM, HhoB_2, GCA_000373885_00304, MecB, C3R19_05675, ClpX_1, HhoB_1, HscC, GCA_000373885_01102, BepA_1, TrxB_6, ahpC, TrxB_5, trxA, Lon1_3, GlpK_4, AlaS_1, lon, GltD_2, HtpG, hrcA, grpE, dnaK, dnaJ, ftsH-2, GCA_000373885_02411, trxB, GCA_000373885_02590, PspE, C3R19_25485, groS, groL, GCA_000373885_03137, C3R19_10755, HtrA, FldZ_3, C3R19_17510, YraA, clpP, clpX, lon-2, ClpC, FldZ_2, trxA-3, trxB-2, ftsH-3, trxB_1, glpK, alaS, clpB, C3R19_25825, PspC, C3R19_02135, MsrAB, KatA
Mixed, incl. MgtC family, and DeoR-like helix-turn-helix domain: C3R19_06255, C3R19_12095, C3R19_12100, C3R19_12105, C3R19_12110
Mostly uncharacterized, incl. Aminoacyltransferase activity, and 6-O-methylguanine DNA methyltransferase, DNA binding domain: C3R19_19215, EcsA_2, C3R19_19225, C3R19_11155, C3R19_11160, C3R19_11185, YxlF_10, Cfa_2, GCA_000373885_01610, GCA_000373885_01611, YxlF_11, C3R19_26770, SigE_3
Mixed, incl. Aminoacyltransferase activity, and 6-O-methylguanine DNA methyltransferase, DNA binding domain: C3R19_19215, EcsA_2, C3R19_19225, C3R19_11155, C3R19_11160, C3R19_11185, YxlF_10
Mixed, incl. Protein folding, and Selenocompound metabolism: GCA_000373885_00304, MecB, ClpX_1, HscC, GCA_000373885_01102, BepA_1, TrxB_6, ahpC, TrxB_5, trxA, Lon1_3, lon, GltD_2, HtpG, hrcA, grpE, dnaK, dnaJ, ftsH-2, trxB, PspE, groS, groL, GCA_000373885_03137, C3R19_10755, FldZ_3, clpP, clpX, lon-2, ClpC, FldZ_2, trxA-3, trxB-2, ftsH-3, trxB_1, clpB, C3R19_25825, C3R19_02135, MsrAB, KatA
Chaperone, and Protein catabolic process: MecB, ClpX_1, HscC, GCA_000373885_01102, BepA_1, Lon1_3, lon, HtpG, hrcA, grpE, dnaK, dnaJ, ftsH-2, groS, groL, clpP, clpX, lon-2, ClpC, ftsH-3, clpB, C3R19_25825, C3R19_02135
Mixed, incl. Sigma-70, region 4, and ATPases associated with a variety of cellular activities: GCA_000373885_01610, GCA_000373885_01611, YxlF_11, C3R19_26770, SigE_3
Mostly uncharacterized, incl. Secreted, and MazG-like family: GCA_000373885_00282, YxlF_1, GCA_000373885_00284, SigM_2, C3R19_19735, C3R19_10340, C3R19_10335, C3R19_10330, YwpJ, C3R19_10320, C3R19_10310, C3R19_10305, C3R19_10300, C3R19_10295, KstR2_1, MepA_4
Chaperone, and ATP-dependent peptidase activity: ClpX_1, HscC, GCA_000373885_01102, BepA_1, Lon1_3, HtpG, hrcA, grpE, dnaK, dnaJ, groS, groL, clpP, clpX, lon-2, ClpC, ftsH-3, C3R19_02135
Mostly uncharacterized, incl. MazG-like family, and Secreted: C3R19_10340, C3R19_10335, C3R19_10330, YwpJ, C3R19_10320, C3R19_10310, C3R19_10305, C3R19_10300, C3R19_10295, KstR2_1, MepA_4
Mixed, incl. Alpha/beta hydrolase fold, and Suppression of phagosomal maturation: C3R19_10310, C3R19_10305, C3R19_10300, C3R19_10295, KstR2_1
Mixed, incl. MazG-like family, and Secreted: C3R19_10340, C3R19_10335, C3R19_10330, YwpJ, C3R19_10320
Protein folding, and Antigen processing-Cross presentation: HscC, GCA_000373885_01102, BepA_1, HtpG, hrcA, grpE, dnaK, dnaJ, groS, groL, ClpC, C3R19_02135
Mixed, incl. Secreted, and Sigma-70, region 4: GCA_000373885_00282, YxlF_1, GCA_000373885_00284, SigM_2, C3R19_19735
Mostly uncharacterized, incl. Transcriptional regulator PadR-like family, and Helix_turn_helix, mercury resistance: ytvI, GCA_000373885_00653, GCA_000373885_00654, C3R19_12930, GCA_000373885_00885, GCA_000373885_00886, CshA_1, GCA_000373885_00889, C3R19_13440, BmrR_3, TrmO_1, C3R19_28955, GCA_000373885_02530, PepIP, GCA_000373885_03249, C3R19_15865, C3R19_15860, C3R19_15855, GCA_000373885_04242, Bar, GCA_000373885_04261, C3R19_19155, YijE, RhaS_7, BacE, C3R19_25140, SrpR, MepA_13, C3R19_25155, NylB, MerR1, GCA_000373885_05064, C3R19_14940, CueR, C3R19_11070, C3R19_11065, C3R19_11060, ErmD, GCA_000373885_05072, GCA_000373885_05094, GCA_000373885_05105, C3R19_12640, GCA_000373885_05184, GCA_000373885_05185, BdhA, C3R19_29380
Mostly uncharacterized, incl. Helix_turn_helix, mercury resistance, and Transcriptional regulator PadR-like family: ytvI, GCA_000373885_00653, GCA_000373885_00654, C3R19_12930, GCA_000373885_00885, GCA_000373885_00886, CshA_1, GCA_000373885_00889, C3R19_13440, BmrR_3, TrmO_1, C3R19_28955, GCA_000373885_02530, PepIP, GCA_000373885_03249, C3R19_15865, C3R19_15860, C3R19_15855, GCA_000373885_04242, Bar, BacE, NylB, MerR1, GCA_000373885_05064, C3R19_14940, CueR, C3R19_11070, C3R19_11065, C3R19_11060, ErmD, GCA_000373885_05072, GCA_000373885_05094, GCA_000373885_05105, C3R19_12640, GCA_000373885_05184, GCA_000373885_05185, BdhA, C3R19_29380
Mostly uncharacterized, incl. Helix_turn_helix, mercury resistance, and Acetyltransferase (GNAT) family: C3R19_12930, GCA_000373885_00885, GCA_000373885_00886, CshA_1, GCA_000373885_00889, C3R19_13440, BmrR_3, TrmO_1, C3R19_15865, C3R19_15860, C3R19_15855, GCA_000373885_04242, Bar, NylB, MerR1, GCA_000373885_05064, C3R19_14940, CueR, C3R19_11070, C3R19_11065, C3R19_11060, ErmD, GCA_000373885_05072, GCA_000373885_05094, GCA_000373885_05105, C3R19_12640, GCA_000373885_05184, GCA_000373885_05185, BdhA, C3R19_29380
Mostly uncharacterized, incl. Helix_turn_helix, mercury resistance, and Acetyltransferase (GNAT) family: C3R19_15865, C3R19_15860, C3R19_15855, GCA_000373885_04242, Bar, NylB, MerR1, GCA_000373885_05064, C3R19_14940, CueR, C3R19_11070, C3R19_11065, C3R19_11060, ErmD, GCA_000373885_05072, GCA_000373885_05094, GCA_000373885_05105, C3R19_12640, GCA_000373885_05184, GCA_000373885_05185, BdhA
Mostly uncharacterized, incl. Helix_turn_helix, mercury resistance, and Nitrogen utilization: NylB, MerR1, GCA_000373885_05064, C3R19_14940, CueR, C3R19_11070, C3R19_11065, C3R19_11060, ErmD, GCA_000373885_05072, GCA_000373885_05094, GCA_000373885_05105, C3R19_12640, GCA_000373885_05184, GCA_000373885_05185, BdhA
Mixed, incl. Methyltransferase domain, and ABC-2 family transporter protein: C3R19_14940, CueR, C3R19_11070, C3R19_11065, C3R19_11060, ErmD, GCA_000373885_05072
Stress response, and Protein refolding: HtpG, hrcA, grpE, dnaK, dnaJ, groS, groL
Mixed, incl. Nitrogen utilization, and DeoR-like helix-turn-helix domain: GCA_000373885_05094, C3R19_12640, GCA_000373885_05184, GCA_000373885_05185, BdhA
Mixed, incl. Acetyltransferase (GNAT) family: C3R19_15865, C3R19_15860, C3R19_15855, GCA_000373885_04242, Bar
Mixed, incl. DNA unwinding involved in DNA replication, and Nucleotide-excision repair: C3R19_12930, GCA_000373885_00885, GCA_000373885_00886, CshA_1, GCA_000373885_00889
Mixed, incl. Transcriptional regulator PadR-like family, and Alpha/beta hydrolase fold: ytvI, GCA_000373885_00653, GCA_000373885_00654, C3R19_28955, GCA_000373885_02530, PepIP, GCA_000373885_03249, BacE
Mixed, incl. Triose-phosphate Transporter family, and Transcriptional regulator PadR-like family: GCA_000373885_04261, C3R19_19155, YijE, RhaS_7, C3R19_25140, SrpR, MepA_13, C3R19_25155
Mixed, incl. ABC-2 family transporter protein, and Phosphotransferase enzyme family: C3R19_11400, C3R19_11395, C3R19_11390, NatA_3, GCA_000373885_01593, C3R19_25320, GCA_000373885_03710, GCA_000373885_04154, C3R19_07925, C3R19_07930, C3R19_07935, GCA_000373885_04306, ImmR_2, GCA_000373885_04928, C3R19_08445, GCA_000373885_05531
ABC-2 family transporter protein, and ATPases associated with a variety of cellular activities: C3R19_11400, C3R19_11395, C3R19_11390, NatA_3, GCA_000373885_04154, C3R19_07925, C3R19_07930, C3R19_07935
Mixed, incl. Acetyltransferase (GNAT) domain, and ACT domain: YjaB_2, C3R19_19515, GCA_000373885_00027, YsnE, C3R19_00320, C3R19_04330, C3R19_04320, GCA_000373885_00631, GCA_000373885_00633, GCA_000373885_00634, GCA_000373885_01750, C3R19_01175, GCA_000373885_05115
Mixed, incl. Solute:proton symporter activity, and Acetyltransferase (GNAT) domain: YjaB_2, GCA_000373885_00633, GCA_000373885_00634, GCA_000373885_01750, C3R19_01175, GCA_000373885_05115
Mixed, incl. FMN binding, and Heat shock protein binding: C3R19_00790, C3R19_07565, DnaJ_2, C3R19_24685, C3R19_24690, C3R19_24695, CapA_4, C3R19_11455, C3R19_11460, C3R19_11465, C3R19_11470, MscS, GCA_000373885_03420, GCA_000373885_03421, AcrR, AdhR_2, Gpr_1
Mixed, incl. Heat shock protein binding, and Cysteine catabolic process: C3R19_07565, DnaJ_2, C3R19_24685, C3R19_24690, C3R19_24695
Mixed, incl. Sporulation and spore germination, and Gated channel activity: C3R19_11455, C3R19_11460, C3R19_11465, C3R19_11470, MscS
Mostly uncharacterized, incl. Polysaccharide deacetylase, and CotH kinase protein: GCA_000373885_00001, C3R19_24565, C3R19_24570, C3R19_24575, C3R19_20040, azlC, GCA_000373885_00007, GCA_000373885_00008, C3R19_20030, C3R19_20020, ZnuC, YlaC, ImmR_5, GCA_000373885_00015, PdaC_2, PgdA_1, AlsT_1, PgdA_2, MlhB, C3R19_12965, C3R19_20110, C3R19_25530, C3R19_01410, C3R19_01415, buk, C3R19_01425, C3R19_01430, NlhH_1, C3R19_21900, C3R19_17950, C3R19_17945, IcaA, C3R19_17925, C3R19_17920, C3R19_24560, C3R19_10250, C3R19_18435, pdaA
Mostly uncharacterized, incl. CotH kinase protein, and Polysaccharide deacetylase: GCA_000373885_00001, C3R19_24565, C3R19_24570, C3R19_24575, C3R19_20040, azlC, GCA_000373885_00007, GCA_000373885_00008, C3R19_20030, C3R19_20020, ZnuC, YlaC, ImmR_5, GCA_000373885_00015, PdaC_2, PgdA_2, C3R19_17950, C3R19_17945, IcaA, C3R19_17925, C3R19_17920, C3R19_24560
Mixed, incl. CotH kinase protein, and Polysaccharide deacetylase: GCA_000373885_00001, C3R19_24565, C3R19_24570, C3R19_24575, PdaC_2, PgdA_2, C3R19_17950, C3R19_17945, IcaA, C3R19_17925, C3R19_17920, C3R19_24560
Mixed, incl. VTC domain, and CotH kinase protein: C3R19_24565, C3R19_24570, C3R19_24575, C3R19_17920, C3R19_24560
